One subsystem of EMBL GEMs Maribius pelagius DSM 26893, a genome-scale metabolic model of Maribius pelagius DSM 26893: 120 reactions and 72 genes.
The model file names no subsystems; reactions are grouped by the subsystem or pathway that their identifiers have in BiGG, VMH, KEGG or MetaCyc, so a group may be only a fragment of its pathway.

1. 2-Acyl-sn-glycero-3-phosphatidate (n-C12:0) transporter via facilitated diffusion (periplasm)
   2-dodecanoyl-sn-glycerol 3-phosphate [periplasm] -> 2-dodecanoyl-sn-glycerol 3-phosphate [cytosol]

2. 2-Acyl-sn-glycero-3-phosphatidate (n-C14:0) transporter via facilitated diffusion (periplasm)
   2-tetradecanoyl-sn-glycerol 3-phosphate [periplasm] -> 2-tetradecanoyl-sn-glycerol 3-phosphate [cytosol]

3. 2-Acyl-sn-glycero-3-phosphatidate (n-C14:1) transporter via facilitated diffusion (periplasm)
   2-tetradec-7-enoyl-sn-glycerol 3-phosphate [periplasm] -> 2-tetradec-7-enoyl-sn-glycerol 3-phosphate [cytosol]

4. 2-Acyl-sn-glycero-3-phosphatidate (n-C16:0) transporter via facilitated diffusion (periplasm)
   2-hexadecanoyl-sn-glycerol 3-phosphate [periplasm] -> 2-hexadecanoyl-sn-glycerol 3-phosphate [cytosol]

5. 2-Acyl-sn-glycero-3-phosphatidate (n-C16:1) transporter via facilitated diffusion (periplasm)
   2-hexadec-9-enoyl-sn-glycerol 3-phosphate [periplasm] -> 2-hexadec-9-enoyl-sn-glycerol 3-phosphate [cytosol]

6. 2-Acyl-sn-glycero-3-phosphatidate (n-C18:0) transporter via facilitated diffusion (periplasm)
   2-octadecanoyl-sn-glycerol 3-phosphate [periplasm] -> 2-octadecanoyl-sn-glycerol 3-phosphate [cytosol]

7. 2-Acyl-sn-glycero-3-phosphatidate (n-C18:1) transporter via facilitated diffusion (periplasm)
   2-octadec-11-enoyl-sn-glycerol 3-phosphate [periplasm] -> 2-octadec-11-enoyl-sn-glycerol 3-phosphate [cytosol]

8. 2-Acyl-sn-glycero-3-phosphoethanolamine (n-C12:0) transporter via facilitated diffusion (periplasm)
   2-Acyl-sn-glycero-3-phosphoethanolamine (n-C12:0) [periplasm] -> 2-Acyl-sn-glycero-3-phosphoethanolamine (n-C12:0) [cytosol]

9. 2-Acyl-sn-glycero-3-phosphoethanolamine (n-C14:0) transporter via facilitated diffusion (periplasm)
   2-Acyl-sn-glycero-3-phosphoethanolamine (n-C14:0) [periplasm] -> 2-Acyl-sn-glycero-3-phosphoethanolamine (n-C14:0) [cytosol]

10. 2-Acyl-sn-glycero-3-phosphoethanolamine (n-C14:1) transporter via facilitated diffusion (periplasm)
   2-Acyl-sn-glycero-3-phosphoethanolamine (n-C14:1) [periplasm] -> 2-Acyl-sn-glycero-3-phosphoethanolamine (n-C14:1) [cytosol]

11. 2-Acyl-sn-glycero-3-phosphoethanolamine (n-C16:0) transporter via facilitated diffusion (periplasm)
   2-Acyl-sn-glycero-3-phosphoethanolamine (n-C16:0) [periplasm] -> 2-Acyl-sn-glycero-3-phosphoethanolamine (n-C16:0) [cytosol]

12. 2-Acyl-sn-glycero-3-phosphoethanolamine (n-C16:1) transporter via facilitated diffusion (periplasm)
   2-Acyl-sn-glycero-3-phosphoethanolamine (n-C16:1) [periplasm] -> 2-Acyl-sn-glycero-3-phosphoethanolamine (n-C16:1) [cytosol]

13. 2-Acyl-sn-glycero-3-phosphoethanolamine (n-C18:0) transporter via facilitated diffusion (periplasm)
   2-Acyl-sn-glycero-3-phosphoethanolamine (n-C18:0) [periplasm] -> 2-Acyl-sn-glycero-3-phosphoethanolamine (n-C18:0) [cytosol]

14. 2-Acyl-sn-glycero-3-phosphoethanolamine (n-C18:1) transporter via facilitated diffusion (periplasm)
   2-Acyl-sn-glycero-3-phosphoethanolamine (n-C18:1) [periplasm] -> 2-Acyl-sn-glycero-3-phosphoethanolamine (n-C18:1) [cytosol]

15. 2-Acyl-sn-glycero-3-phosphoglycerol (n-C18:1) transporter via facilitated diffusion (periplasm)
   2-Acyl-sn-glycero-3-phosphoglycerol (n-C18:1) [periplasm] -> 2-Acyl-sn-glycero-3-phosphoglycerol (n-C18:1) [cytosol]

16. 2DHGLCNkt tpp
   H+ [periplasm] + 2-Dehydro-D-gluconate [periplasm] -> H+ [cytosol] + 2-Dehydro-D-gluconate [cytosol]

17. 4-hydroxybenzoaldehyde transport in via proton symport  (periplasm)
   H+ [periplasm] + 4-Hydroxybenzaldehyde [periplasm] -> H+ [cytosol] + 4-Hydroxybenzaldehyde [cytosol]

18. 4 hydroxyphenylacetate transport in via proton symport periplasm
   H+ [periplasm] + 4-Hydroxyphenylacetate [periplasm] -> H+ [cytosol] + 4-Hydroxyphenylacetate [cytosol]
   Genes: WP_091845606.1

19. Adenosine transport in via proton symport (periplasm)
   Adenosine [periplasm] + H+ [periplasm] <-> Adenosine [cytosol] + H+ [cytosol]

20. L-alanine transport via ABC system (periplasm)
   ATP [cytosol] + H2O [cytosol] + L-Alanine [periplasm] -> ADP [cytosol] + L-Alanine [cytosol] + H+ [cytosol] + Phosphate [cytosol]
   Genes: (WP_073129362.1 and WP_073129465.1 and WP_091844558.1 and WP_091845868.1 and WP_091846632.1) or (WP_073129362.1 and WP_091844214.1 and WP_091844490.1 and WP_091844492.1 and WP_091844493.1) or (WP_073129465.1 and WP_091844493.1 and WP_091845867.1 and WP_091845868.1 and WP_091846632.1) or (WP_073129465.1 and WP_091844558.1 and WP_091845867.1 and WP_091845868.1 and WP_091846632.1) or (WP_073129465.1 and WP_091844558.1 and WP_091845867.1 and WP_091846632.1 and WP_091846900.1)

21. D-alanyl-D-alanine (DalaDala) transport via ABC system (periplasm)
   ATP [cytosol] + H2O [cytosol] + D-Alanyl-D-alanine [periplasm] -> ADP [cytosol] + D-Alanyl-D-alanine [cytosol] + H+ [cytosol] + Phosphate [cytosol]
   Genes: (WP_073130284.1 and WP_073130290.1 and WP_091844643.1 and WP_091844644.1 and WP_091844645.1) or (WP_073130284.1 and WP_073130290.1 and WP_091844644.1 and WP_091844645.1 and WP_091845567.1)

22. L-alanine transport in via sodium symport (periplasm)
   L-Alanine [periplasm] + Sodium [periplasm] -> L-Alanine [cytosol] + Sodium [cytosol]
   Genes: WP_091843692.1

23. L-asparagine transport via ABC system (periplasm)
   ATP [cytosol] + H2O [cytosol] + L-Asparagine [periplasm] -> ADP [cytosol] + L-Asparagine [cytosol] + H+ [cytosol] + Phosphate [cytosol]

24. L-aspartate transport via ABC system (periplasm), EC 3.6.3.21
   ATP [cytosol] + H2O [cytosol] + L-Aspartate [periplasm] -> ADP [cytosol] + L-Aspartate [cytosol] + H+ [cytosol] + Phosphate [cytosol]
   Genes: WP_073128426.1 and WP_091844793.1 and WP_091844794.1 and WP_091844858.1

25. Butanesulfonate transport via ABC system (periplasm)
   ATP [cytosol] + H2O [cytosol] + Butanesulfonate [periplasm] -> ADP [cytosol] + Butanesulfonate [cytosol] + H+ [cytosol] + Phosphate [cytosol]
   Genes: WP_073129618.1 and WP_091845533.1 and WP_091845534.1

26. Butyrate transport via proton symport, reversible (periplasm)
   Butyrate (n-C4:0) [periplasm] + H+ [periplasm] <-> Butyrate (n-C4:0) [cytosol] + H+ [cytosol]

27. Benzaldehyde transport in via proton symport (periplasm)
   H+ [periplasm] + Benzaldehyde [periplasm] -> H+ [cytosol] + Benzaldehyde [cytosol]

28. Benzoate transport in via proton symport (periplasm)
   H+ [periplasm] + Benzoate [periplasm] -> H+ [cytosol] + Benzoate [cytosol]
   Genes: WP_091844874.1

29. L-Cysteinylglycine (Cys-Gly) transport via ABC system (periplasm)
   ATP [cytosol] + H2O [cytosol] + Cys-Gly [periplasm] -> ADP [cytosol] + Cys-Gly [cytosol] + H+ [cytosol] + Phosphate [cytosol]
   Genes: (WP_073130284.1 and WP_073130290.1 and WP_091844643.1 and WP_091844644.1 and WP_091844645.1) or (WP_073130284.1 and WP_073130290.1 and WP_091844644.1 and WP_091844645.1 and WP_091845567.1)

30. Choline transport via proton symport (periplasm)
   Choline [periplasm] + H+ [periplasm] -> Choline [cytosol] + H+ [cytosol]
   Genes: WP_091843083.1 or WP_091843363.1

31. CO2 transporter via diffusion (periplasm)
   CO2 [periplasm] <-> CO2 [cytosol]
   Genes: none (spontaneous)

32. D-alanine transport in via proton symport (periplasm)
   D-Alanine [periplasm] + H+ [periplasm] -> D-Alanine [cytosol] + H+ [cytosol]

33. D-arabinose transport via proton antiport (periplasm)
   H+ [periplasm] + D Arabinose [cytosol] -> H+ [cytosol] + D Arabinose [periplasm]
   Genes: WP_084140510.1 or WP_091846052.1

34. 1-deoxy-d-xyluose transport
   H+ [periplasm] + 1-deoxy-D-xylulose [periplasm] -> 1-deoxy-D-xylulose [cytosol] + H+ [cytosol]

35. Ethanesulfonate transport via ABC system (periplasm)
   ATP [cytosol] + H2O [cytosol] + Ethanesulfonate [periplasm] -> ADP [cytosol] + Ethanesulfonate [cytosol] + H+ [cytosol] + Phosphate [cytosol]
   Genes: WP_073129618.1 and WP_091845533.1 and WP_091845534.1

36. Ethanol reversible transport via diffusion (periplasm)
   Ethanol [periplasm] <-> Ethanol [cytosol]
   Genes: none (spontaneous)

37. Fatty-acid--CoA ligase (isobutanoate transport via vectoral Co-A coupling)
   ATP [cytosol] + CoA [cytosol] + H+ [periplasm] + Isobutyrate [periplasm] -> AMP [cytosol] + H+ [cytosol] + Diphosphate [cytosol] + Isobutyryl-CoA [cytosol]

38. Enterochelin transport2 via ABC system periplasm
   ATP [cytosol] + Enterochelin [cytosol] + H2O [cytosol] -> ADP [cytosol] + H+ [cytosol] + Phosphate [cytosol] + Enterochelin [periplasm]
   Genes: WP_091844895.1

39. Formamide transport
   Formamide [cytosol] <-> Formamide [periplasm]

40. Sn-glycerol-3-phosphoglycerol transport via ABC system (periplasm)
   ATP [cytosol] + H2O [cytosol] + Glycerophosphoglycerol [periplasm] -> ADP [cytosol] + Glycerophosphoglycerol [cytosol] + H+ [cytosol] + Phosphate [cytosol]

41. D-galacturonate transport via proton symport, reversible (periplasm)
   D-Galacturonate [periplasm] + H+ [periplasm] <-> D-Galacturonate [cytosol] + H+ [cytosol]

42. D-glucuronate transport via proton symport, reversible (periplasm)
   D-Glucuronate [periplasm] + H+ [periplasm] <-> D-Glucuronate [cytosol] + H+ [cytosol]

43. L-glutamate transport via ABC system (periplasm), EC 3.6.3.21
   ATP [cytosol] + H2O [cytosol] + L-Glutamate [periplasm] -> ADP [cytosol] + L-Glutamate [cytosol] + H+ [cytosol] + Phosphate [cytosol]
   Genes: WP_073128426.1 and WP_091844793.1 and WP_091844794.1 and WP_091844858.1

44. Glycine betaine transport via ABC system (periplasm)
   ATP [cytosol] + H2O [cytosol] + Glycine betaine [periplasm] -> ADP [cytosol] + Glycine betaine [cytosol] + H+ [cytosol] + Phosphate [cytosol]
   Genes: WP_073128362.1 and WP_091845294.1 and WP_091845299.1

45. Glycerol transport via channel (periplasm)
   Glycerol [cytosol] <-> Glycerol [periplasm]
   Genes: none (spontaneous)

46. Glycine transport in via sodium symport (periplasm)
   Glycine [periplasm] + Sodium [periplasm] -> Glycine [cytosol] + Sodium [cytosol]
   Genes: WP_091843692.1

47. H2O transport via diffusion (periplasm)
   H2O [periplasm] <-> H2O [cytosol]
   Genes: none (spontaneous)

48. H2s transport (periplasm)
   Hydrogen sulfide [cytosol] -> Hydrogen sulfide [periplasm]
   Genes: none (spontaneous)

49. Hexanoate transport via proton symport, reversible (periplasm)
   H+ [periplasm] + Hexanoate (n-C6:0) [periplasm] <-> H+ [cytosol] + Hexanoate (n-C6:0) [cytosol]

50. L-histidine transport via ABC system (periplasm), EC 3.6.3.21
   ATP [cytosol] + H2O [cytosol] + L-Histidine [periplasm] -> ADP [cytosol] + H+ [cytosol] + L-Histidine [cytosol] + Phosphate [cytosol]
   Genes: (WP_073128426.1 and WP_091844793.1 and WP_091844794.1 and WP_091844858.1) or (WP_073129362.1 and WP_091844214.1 and WP_091844490.1 and WP_091844492.1 and WP_091844493.1)

51. L-histidine reversible transport via proton symport (periplasm)
   H+ [periplasm] + L-Histidine [periplasm] <-> H+ [cytosol] + L-Histidine [cytosol]

52. L-isoleucine transport via ABC system (periplasm)
   ATP [cytosol] + H2O [cytosol] + L-Isoleucine [periplasm] -> ADP [cytosol] + H+ [cytosol] + L-Isoleucine [cytosol] + Phosphate [cytosol]
   Genes: (WP_073128426.1 and WP_091844793.1 and WP_091844794.1 and WP_091844858.1) or (WP_073129362.1 and WP_073129465.1 and WP_091844558.1 and WP_091845868.1 and WP_091846632.1) or (WP_073129465.1 and WP_091844493.1 and WP_091845867.1 and WP_091845868.1 and WP_091846632.1) or (WP_073129465.1 and WP_091844555.1 and WP_091844558.1 and WP_091845868.1 and WP_091845869.1) or (WP_073129465.1 and WP_091844558.1 and WP_091845867.1 and WP_091845868.1 and WP_091846632.1) or (WP_073129465.1 and WP_091844558.1 and WP_091845867.1 and WP_091846632.1 and WP_091846900.1)

53. Na+/myo-inositol symporter (periplasm)
   Myo-Inositol [periplasm] + Sodium [periplasm] -> Myo-Inositol [cytosol] + Sodium [cytosol]
   Genes: WP_091846554.1

54. Isethionate transport via ABC system (periplasm)
   ATP [cytosol] + H2O [cytosol] + Isethionic acid [periplasm] -> ADP [cytosol] + H+ [cytosol] + Isethionic acid [cytosol] + Phosphate [cytosol]
   Genes: WP_073129618.1 and WP_091845533.1 and WP_091845534.1

55. KDO(2)-lipid IV A transport via ABC system (periplasm)
   ATP [cytosol] + H2O [cytosol] + KDO(2)-lipid IV(A) [cytosol] -> ADP [cytosol] + H+ [cytosol] + Phosphate [cytosol] + KDO(2)-lipid IV(A) [periplasm]
   Genes: WP_091844829.1 or WP_091845345.1

56. L-leucine transport via ABC system (periplasm)
   ATP [cytosol] + H2O [cytosol] + L-Leucine [periplasm] -> ADP [cytosol] + H+ [cytosol] + L-Leucine [cytosol] + Phosphate [cytosol]
   Genes: (WP_073128426.1 and WP_091844793.1 and WP_091844794.1 and WP_091844858.1) or (WP_073129362.1 and WP_073129465.1 and WP_091844558.1 and WP_091845868.1 and WP_091846632.1) or (WP_073129362.1 and WP_091844214.1 and WP_091844490.1 and WP_091844492.1 and WP_091844493.1) or (WP_073129465.1 and WP_091844493.1 and WP_091845867.1 and WP_091845868.1 and WP_091846632.1) or (WP_073129465.1 and WP_091844555.1 and WP_091844558.1 and WP_091845868.1 and WP_091845869.1) or (WP_073129465.1 and WP_091844558.1 and WP_091845867.1 and WP_091845868.1 and WP_091846632.1) or (WP_073129465.1 and WP_091844558.1 and WP_091845867.1 and WP_091846632.1 and WP_091846900.1)

57. Methanol reversible transport via diffusion (periplasm)
   Methanol [periplasm] <-> Methanol [cytosol]
   Genes: none (spontaneous)

58. L-methionine transport via ABC system (periplasm)
   ATP [cytosol] + H2O [cytosol] + L-Methionine [periplasm] -> ADP [cytosol] + H+ [cytosol] + L-Methionine [cytosol] + Phosphate [cytosol]
   Genes: (WP_091845897.1 and WP_091845898.1) or (WP_073128426.1 and WP_091844793.1 and WP_091844794.1 and WP_091844858.1)

59. Methanesulfonate transport via ABC system (periplasm)
   ATP [cytosol] + H2O [cytosol] + Methanesulfonate [periplasm] -> ADP [cytosol] + H+ [cytosol] + Methanesulfonate [cytosol] + Phosphate [cytosol]
   Genes: WP_073129618.1 and WP_091845533.1 and WP_091845534.1

60. Nitrate transport in via proton symport (periplasm)
   H+ [periplasm] + Nitrate [periplasm] -> H+ [cytosol] + Nitrate [cytosol]

61. Ornithine transport via ABC system (periplasm), EC 3.6.3.21
   ATP [cytosol] + H2O [cytosol] + Ornithine [periplasm] -> ADP [cytosol] + H+ [cytosol] + Ornithine [cytosol] + Phosphate [cytosol]
   Genes: WP_073128543.1 and WP_091844714.1 and WP_091844716.1 and WP_091844717.1

62. Oxalate:Formate antiporter (periplasm)
   Formate [cytosol] + Oxalate [periplasm] <-> Oxalate [cytosol] + Formate [periplasm]

63. Phosphatidate transport via ABC system (n-C12:0, periplasm)
   ATP [cytosol] + H2O [cytosol] + 1,2-didodecanoyl-sn-glycerol 3-phosphate [cytosol] -> ADP [cytosol] + H+ [cytosol] + Phosphate [cytosol] + 1,2-didodecanoyl-sn-glycerol 3-phosphate [periplasm]
   Genes: WP_091844829.1 or WP_091845345.1

64. Phosphatidate transport via ABC system (n-C14:0, periplasm)
   ATP [cytosol] + H2O [cytosol] + 1,2-ditetradecanoyl-sn-glycerol 3-phosphate [cytosol] -> ADP [cytosol] + H+ [cytosol] + Phosphate [cytosol] + 1,2-ditetradecanoyl-sn-glycerol 3-phosphate [periplasm]
   Genes: WP_091844829.1 or WP_091845345.1

65. Phosphatidate transport via ABC system (n-C14:1, periplasm)
   ATP [cytosol] + H2O [cytosol] + 1,2-ditetradec-7-enoyl-sn-glycerol 3-phosphate [cytosol] -> ADP [cytosol] + H+ [cytosol] + Phosphate [cytosol] + 1,2-ditetradec-7-enoyl-sn-glycerol 3-phosphate [periplasm]
   Genes: WP_091844829.1 or WP_091845345.1

66. Phosphatidate transport via ABC system (n-C16:0, periplasm)
   ATP [cytosol] + H2O [cytosol] + 1,2-dihexadecanoyl-sn-glycerol 3-phosphate [cytosol] -> ADP [cytosol] + H+ [cytosol] + Phosphate [cytosol] + 1,2-dihexadecanoyl-sn-glycerol 3-phosphate [periplasm]
   Genes: WP_091844829.1 or WP_091845345.1

67. Phosphatidate transport via ABC system (n-C16:1, periplasm)
   ATP [cytosol] + H2O [cytosol] + 1,2-dihexadec-9-enoyl-sn-glycerol 3-phosphate [cytosol] -> ADP [cytosol] + H+ [cytosol] + Phosphate [cytosol] + 1,2-dihexadec-9-enoyl-sn-glycerol 3-phosphate [periplasm]
   Genes: WP_091844829.1 or WP_091845345.1

68. Phosphatidate transport via ABC system (n-C18:0, periplasm)
   ATP [cytosol] + H2O [cytosol] + 1,2-dioctadecanoyl-sn-glycerol 3-phosphate [cytosol] -> ADP [cytosol] + H+ [cytosol] + Phosphate [cytosol] + 1,2-dioctadecanoyl-sn-glycerol 3-phosphate [periplasm]
   Genes: WP_091844829.1 or WP_091845345.1

69. Phosphatidate transport via ABC system (n-C18:1, periplasm)
   ATP [cytosol] + H2O [cytosol] + 1,2-dioctadec-11-enoyl-sn-glycerol 3-phosphate [cytosol] -> ADP [cytosol] + H+ [cytosol] + Phosphate [cytosol] + 1,2-dioctadec-11-enoyl-sn-glycerol 3-phosphate [periplasm]
   Genes: WP_091844829.1 or WP_091845345.1

70. Phosphatidylethanolamine transport via ABC system (n-C12:0, periplasm)
   ATP [cytosol] + H2O [cytosol] + Phosphatidylethanolamine (didodecanoyl, n-C12:0) [cytosol] -> ADP [cytosol] + H+ [cytosol] + Phosphate [cytosol] + Phosphatidylethanolamine (didodecanoyl, n-C12:0) [periplasm]
   Genes: WP_091844829.1 or WP_091844955.1 or WP_091845345.1

71. Phosphatidylethanolamine transport via ABC system (n-C14:0, periplasm)
   ATP [cytosol] + H2O [cytosol] + Phosphatidylethanolamine (ditetradecanoyl, n-C14:0) [cytosol] -> ADP [cytosol] + H+ [cytosol] + Phosphate [cytosol] + Phosphatidylethanolamine (ditetradecanoyl, n-C14:0) [periplasm]
   Genes: WP_091844829.1 or WP_091845345.1

72. Phosphatidylethanolamine transport via ABC system (n-C14:1, periplasm)
   ATP [cytosol] + H2O [cytosol] + Phosphatidylethanolamine (ditetradec-7-enoyl, n-C14:1) [cytosol] -> ADP [cytosol] + H+ [cytosol] + Phosphate [cytosol] + Phosphatidylethanolamine (ditetradec-7-enoyl, n-C14:1) [periplasm]
   Genes: WP_091844829.1 or WP_091845345.1

73. Phosphatidylethanolamine transport via ABC system (n-C16:0, periplasm)
   ATP [cytosol] + H2O [cytosol] + Phosphatidylethanolamine (dihexadecanoyl, n-C16:0) [cytosol] -> ADP [cytosol] + H+ [cytosol] + Phosphate [cytosol] + Phosphatidylethanolamine (dihexadecanoyl, n-C16:0) [periplasm]
   Genes: WP_091844829.1 or WP_091844955.1 or WP_091845345.1

74. Phosphatidylethanolamine transport via ABC system (n-C16:1, periplasm)
   ATP [cytosol] + H2O [cytosol] + Phosphatidylethanolamine (dihexadec-9enoyl, n-C16:1) [cytosol] -> ADP [cytosol] + H+ [cytosol] + Phosphate [cytosol] + Phosphatidylethanolamine (dihexadec-9enoyl, n-C16:1) [periplasm]
   Genes: WP_091844829.1 or WP_091844955.1 or WP_091845345.1

75. Phosphatidylethanolamine transport via ABC system (n-C18:0, periplasm)
   ATP [cytosol] + H2O [cytosol] + Phosphatidylethanolamine (dioctadecanoyl, n-C18:0) [cytosol] -> ADP [cytosol] + H+ [cytosol] + Phosphate [cytosol] + Phosphatidylethanolamine (dioctadecanoyl, n-C18:0) [periplasm]
   Genes: WP_091844829.1 or WP_091844955.1 or WP_091845345.1

76. Phosphatidylethanolamine transport via ABC system (n-C18:1, periplasm)
   ATP [cytosol] + H2O [cytosol] + Phosphatidylethanolamine (dioctadec-11-enoyl, n-C18:1) [cytosol] -> ADP [cytosol] + H+ [cytosol] + Phosphate [cytosol] + Phosphatidylethanolamine (dioctadec-11-enoyl, n-C18:1) [periplasm]
   Genes: WP_091844829.1 or WP_091844955.1 or WP_091845345.1

77. Phosphatidylglycerol transport via ABC system (n-C12:0, periplasm)
   ATP [cytosol] + H2O [cytosol] + Phosphatidylglycerol (didodecanoyl, n-C12:0) [cytosol] -> ADP [cytosol] + H+ [cytosol] + Phosphate [cytosol] + Phosphatidylglycerol (didodecanoyl, n-C12:0) [periplasm]
   Genes: WP_091844829.1 or WP_091845345.1

78. Phosphatidylglycerol transport via ABC system (n-C14:0, periplasm)
   ATP [cytosol] + H2O [cytosol] + Phosphatidylglycerol (ditetradecanoyl, n-C14:0) [cytosol] -> ADP [cytosol] + H+ [cytosol] + Phosphate [cytosol] + Phosphatidylglycerol (ditetradecanoyl, n-C14:0) [periplasm]
   Genes: WP_091844829.1 or WP_091845345.1

79. Phosphatidylglycerol transport via ABC system (n-C14:1, periplasm)
   ATP [cytosol] + H2O [cytosol] + Phosphatidylglycerol (ditetradec-7-enoyl, n-C14:1) [cytosol] -> ADP [cytosol] + H+ [cytosol] + Phosphate [cytosol] + Phosphatidylglycerol (ditetradec-7-enoyl, n-C14:1) [periplasm]
   Genes: WP_091844829.1 or WP_091845345.1

80. Phosphatidylglycerol transport via ABC system (n-C16:0, periplasm)
   ATP [cytosol] + H2O [cytosol] + Phosphatidylglycerol (dihexadecanoyl, n-C16:0) [cytosol] -> ADP [cytosol] + H+ [cytosol] + Phosphate [cytosol] + Phosphatidylglycerol (dihexadecanoyl, n-C16:0) [periplasm]
   Genes: WP_091844829.1 or WP_091845345.1

81. Phosphatidylglycerol transport via ABC system (n-C16:1, periplasm)
   ATP [cytosol] + H2O [cytosol] + Phosphatidylglycerol (dihexadec-9-enoyl, n-C16:1) [cytosol] -> ADP [cytosol] + H+ [cytosol] + Phosphate [cytosol] + Phosphatidylglycerol (dihexadec-9-enoyl, n-C16:1) [periplasm]
   Genes: WP_091844829.1 or WP_091845345.1

82. Phosphatidylglycerol transport via ABC system (n-C18:0, periplasm)
   ATP [cytosol] + H2O [cytosol] + Phosphatidylglycerol (dioctadecanoyl, n-C18:0) [cytosol] -> ADP [cytosol] + H+ [cytosol] + Phosphate [cytosol] + Phosphatidylglycerol (dioctadecanoyl, n-C18:0) [periplasm]
   Genes: WP_091844829.1 or WP_091845345.1

83. Phosphatidylglycerol transport via ABC system (n-C18:1, periplasm)
   ATP [cytosol] + H2O [cytosol] + Phosphatidylglycerol (dioctadec-11-enoyl, n-C18:1) [cytosol] -> ADP [cytosol] + H+ [cytosol] + Phosphate [cytosol] + Phosphatidylglycerol (dioctadec-11-enoyl, n-C18:1) [periplasm]
   Genes: WP_091844829.1 or WP_091845345.1

84. Phosphatidylglycerophosphate transport via ABC system (n-C12:0, periplasm)
   ATP [cytosol] + H2O [cytosol] + Phosphatidylglycerophosphate (didodecanoyl, n-C12:0) [cytosol] -> ADP [cytosol] + H+ [cytosol] + Phosphate [cytosol] + Phosphatidylglycerophosphate (didodecanoyl, n-C12:0) [periplasm]
   Genes: WP_091844829.1 or WP_091844955.1 or WP_091845345.1

85. Phosphatidylglycerophosphate transport via ABC system (n-C14:0, periplasm)
   ATP [cytosol] + H2O [cytosol] + Phosphatidylglycerophosphate (ditetradecanoyl, n-C14:0) [cytosol] -> ADP [cytosol] + H+ [cytosol] + Phosphate [cytosol] + Phosphatidylglycerophosphate (ditetradecanoyl, n-C14:0) [periplasm]
   Genes: WP_091844829.1 or WP_091845345.1

86. Phosphatidylglycerophosphate transport via ABC system (n-C14:1, periplasm)
   ATP [cytosol] + H2O [cytosol] + Phosphatidylglycerophosphate (ditetradec-7-enoyl, n-C14:1) [cytosol] -> ADP [cytosol] + H+ [cytosol] + Phosphate [cytosol] + Phosphatidylglycerophosphate (ditetradec-7-enoyl, n-C14:1) [periplasm]
   Genes: WP_091844829.1 or WP_091845345.1

87. Phosphatidylglycerophosphate transport via ABC system (n-C16:0, periplasm)
   ATP [cytosol] + H2O [cytosol] + Phosphatidylglycerophosphate (dihexadecanoyl, n-C16:0) [cytosol] -> ADP [cytosol] + H+ [cytosol] + Phosphate [cytosol] + Phosphatidylglycerophosphate (dihexadecanoyl, n-C16:0) [periplasm]
   Genes: WP_091844829.1 or WP_091844955.1 or WP_091845345.1

88. Phosphatidylglycerophosphate transport via ABC system (n-C16:1, periplasm)
   ATP [cytosol] + H2O [cytosol] + Phosphatidylglycerophosphate (dihexadec-9-enoyl, n-C16:1) [cytosol] -> ADP [cytosol] + H+ [cytosol] + Phosphate [cytosol] + Phosphatidylglycerophosphate (dihexadec-9-enoyl, n-C16:1) [periplasm]
   Genes: WP_091844829.1 or WP_091844955.1 or WP_091845345.1

89. Phosphatidylglycerophosphate transport via ABC system (n-C18:0, periplasm)
   ATP [cytosol] + H2O [cytosol] + Phosphatidylglycerophosphate (dioctadecanoyl, n-C18:0) [cytosol] -> ADP [cytosol] + H+ [cytosol] + Phosphate [cytosol] + Phosphatidylglycerophosphate (dioctadecanoyl, n-C18:0) [periplasm]
   Genes: WP_091844829.1 or WP_091844955.1 or WP_091845345.1

90. Phosphatidylglycerophosphate transport via ABC system (n-C18:1, periplasm)
   ATP [cytosol] + H2O [cytosol] + Phosphatidylglycerophosphate (dioctadec-11-enoyl, n-C18:1) [cytosol] -> ADP [cytosol] + H+ [cytosol] + Phosphate [cytosol] + Phosphatidylglycerophosphate (dioctadec-11-enoyl, n-C18:1) [periplasm]
   Genes: WP_091844829.1 or WP_091844955.1 or WP_091845345.1

91. H+/Propionate symporter (periplasm)
   H+ [periplasm] + Propionate (n-C3:0) [periplasm] -> H+ [cytosol] + Propionate (n-C3:0) [cytosol]

92. L-proline transport via ABC system (periplasm)
   ATP [cytosol] + H2O [cytosol] + L-Proline [periplasm] -> ADP [cytosol] + H+ [cytosol] + Phosphate [cytosol] + L-Proline [cytosol]
   Genes: (WP_073128362.1 and WP_091845294.1 and WP_091845299.1) or (WP_073128426.1 and WP_091844793.1 and WP_091844794.1 and WP_091844858.1) or (WP_073129362.1 and WP_091844214.1 and WP_091844490.1 and WP_091844492.1 and WP_091844493.1)

93. L-proline reversible transport via proton symport (periplasm)
   H+ [periplasm] + L-Proline [periplasm] <-> H+ [cytosol] + L-Proline [cytosol]

94. L-Prolinylglycine (Pro-Gly) transport via ABC system (periplasm)
   ATP [cytosol] + H2O [cytosol] + L-Prolinylglycine [periplasm] -> ADP [cytosol] + H+ [cytosol] + Phosphate [cytosol] + L-Prolinylglycine [cytosol]
   Genes: (WP_073130284.1 and WP_073130290.1 and WP_091844643.1 and WP_091844644.1 and WP_091844645.1) or (WP_073130284.1 and WP_073130290.1 and WP_091844644.1 and WP_091844645.1 and WP_091845567.1)

95. Putrescine transport via ABC system (periplasm), EC 3.6.3.31
   ATP [cytosol] + H2O [cytosol] + Putrescine [periplasm] -> ADP [cytosol] + H+ [cytosol] + Phosphate [cytosol] + Putrescine [cytosol]
   Genes: WP_091844544.1 or (WP_091843226.1 and WP_091843228.1 and WP_091843231.1 and WP_091843234.1)

96. D-ribose transport via ABC system (periplasm), EC 3.6.3.17
   ATP [cytosol] + H2O [cytosol] + D-Ribose [periplasm] -> ADP [cytosol] + H+ [cytosol] + Phosphate [cytosol] + D-Ribose [cytosol]
   Genes: WP_091843271.1

97. Salmochelin S4 transport via ABC system periplasm
   ATP [cytosol] + H2O [cytosol] + Salmochelin-S4 [cytosol] -> ADP [cytosol] + H+ [cytosol] + Phosphate [cytosol] + Salmochelin-S4 [periplasm]
   Genes: WP_091844895.1

98. Sulfoacetate transport via ABC system (periplasm)
   ATP [cytosol] + H2O [cytosol] + Sulfoacetate [periplasm] -> ADP [cytosol] + H+ [cytosol] + Phosphate [cytosol] + Sulfoacetate [cytosol]

99. Taurine transport via ABC system (periplasm), EC 3.6.3.36
   ATP [cytosol] + H2O [cytosol] + Taurine [periplasm] -> ADP [cytosol] + H+ [cytosol] + Phosphate [cytosol] + Taurine [cytosol]
   Genes: WP_073129618.1 and WP_091845533.1 and WP_091845534.1

100. Urea transport via facilitate diffusion (periplasm)
   Urea [periplasm] <-> Urea [cytosol]

101. L-valine transport via ABC system (periplasm)
   ATP [cytosol] + H2O [cytosol] + L-Valine [periplasm] -> ADP [cytosol] + H+ [cytosol] + Phosphate [cytosol] + L-Valine [cytosol]
   Genes: (WP_073128426.1 and WP_091844793.1 and WP_091844794.1 and WP_091844858.1) or (WP_073129362.1 and WP_073129465.1 and WP_091844558.1 and WP_091845868.1 and WP_091846632.1) or (WP_073129465.1 and WP_091844493.1 and WP_091845867.1 and WP_091845868.1 and WP_091846632.1) or (WP_073129465.1 and WP_091844555.1 and WP_091844558.1 and WP_091845868.1 and WP_091845869.1) or (WP_073129465.1 and WP_091844558.1 and WP_091845867.1 and WP_091845868.1 and WP_091846632.1) or (WP_073129465.1 and WP_091844558.1 and WP_091845867.1 and WP_091846632.1 and WP_091846900.1)

102. D-xylose transport via ABC system (periplasm)
   ATP [cytosol] + H2O [cytosol] + D-Xylose [periplasm] -> ADP [cytosol] + H+ [cytosol] + Phosphate [cytosol] + D-Xylose [cytosol]
   Genes: (WP_091843567.1 and WP_091845862.1 and WP_091845863.1) or (WP_091845861.1 and WP_091845862.1 and WP_091845863.1)

103. L-arabinose transport via proton symport (periplasm)
   L-Arabinose [periplasm] + H+ [periplasm] <-> L-Arabinose [cytosol] + H+ [cytosol]

104. L-arabinose transport via proton antiport (periplasm)
   L-Arabinose [cytosol] + H+ [periplasm] -> H+ [cytosol] + L-Arabinose [periplasm]
   Genes: WP_084140510.1

105. L-arginine transport via ABC system (periplasm), EC 3.6.3.21
   ATP [cytosol] + H2O [cytosol] + L-Arginine [periplasm] -> ADP [cytosol] + L-Arginine [cytosol] + H+ [cytosol] + Phosphate [cytosol]
   Genes: (WP_073128426.1 and WP_091844793.1 and WP_091844794.1 and WP_091844858.1) or (WP_073128543.1 and WP_091844714.1 and WP_091844716.1 and WP_091844717.1)

106. L-arginine transport out via proton antiport (cytoplasm to periplasm)
   L-Arginine [cytosol] + H+ [periplasm] -> H+ [cytosol] + L-Arginine [periplasm]
   Genes: WP_091844477.1

107. L-cysteine uptake via ABC system (periplasm), EC 3.6.3.21
   ATP [cytosol] + H2O [cytosol] + L-Cysteine [periplasm] -> ADP [cytosol] + L-Cysteine [cytosol] + H+ [cytosol] + Phosphate [cytosol]
   Genes: WP_091845188.1 and WP_091846321.1 and WP_091846441.1

108. L-cysteine export via facilitated transport
   L-Cysteine [cytosol] -> L-Cysteine [periplasm]
   Genes: WP_091845380.1

109. Glutathione export via ABC system (cytoplasm to periplasm)
   ATP [cytosol] + Reduced glutathione [cytosol] + H2O [cytosol] -> ADP [cytosol] + H+ [cytosol] + Phosphate [cytosol] + Reduced glutathione [periplasm]

110. Reduced glutathione via ABC system (periplasm)
   ATP [cytosol] + H2O [cytosol] + Reduced glutathione [periplasm] -> ADP [cytosol] + Reduced glutathione [cytosol] + H+ [cytosol] + Phosphate [cytosol]
   Genes: (WP_073129580.1 and WP_091844645.1 and WP_091845565.1 and WP_091845977.1) or (WP_073130290.1 and WP_091844645.1 and WP_091845565.1 and WP_091845977.1)

111. Indole transport via proton symport, irreversible (periplasm)
   H+ [cytosol] + Indole [cytosol] -> H+ [periplasm] + Indole [periplasm]
   Genes: WP_091844985.1 or (WP_091843215.1 and WP_091844984.1) or (WP_091844604.1 and WP_091844985.1) or (WP_091844984.1 and WP_091844985.1) or (WP_091843215.1 and WP_091843853.1 and WP_091844604.1) or (WP_091843215.1 and WP_091843853.1 and WP_091844984.1)

112. Indole transport via proton symport, reversible (periplasm)
   H+ [periplasm] + Indole [periplasm] <-> H+ [cytosol] + Indole [cytosol]

113. Lactose transport via proton aniport (periplasm)
   Lactose [cytosol] + H+ [periplasm] -> H+ [cytosol] + Lactose [periplasm]
   Genes: WP_084140510.1

114. Lactose transport via proton symport (periplasm)
   H+ [periplasm] + Lactose [periplasm] <-> H+ [cytosol] + Lactose [cytosol]

115. L-lysine transport via ABC system (periplasm), EC 3.6.3.21
   ATP [cytosol] + H2O [cytosol] + L-Lysine [periplasm] -> ADP [cytosol] + H+ [cytosol] + L-Lysine [cytosol] + Phosphate [cytosol]
   Genes: WP_073128543.1 and WP_091844714.1 and WP_091844716.1 and WP_091844717.1

116. L-lysine transport out via proton antiport (cytoplasm to periplasm)
   L-Lysine [cytosol] + H+ [periplasm] -> H+ [cytosol] + L-Lysine [periplasm]
   Genes: WP_091844477.1 or WP_091844753.1

117. Melibiose transport in via symport (periplasm)
   H+ [periplasm] + Melibiose [periplasm] -> H+ [cytosol] + Melibiose [cytosol]

118. Melibiose transport in via antiport (periplasm)
   Melibiose [cytosol] + H+ [periplasm] -> H+ [cytosol] + Melibiose [periplasm]
   Genes: WP_084140510.1

119. L-threonine transport via ABC system (periplasm)
   ATP [cytosol] + H2O [cytosol] + L-Threonine [periplasm] -> ADP [cytosol] + H+ [cytosol] + Phosphate [cytosol] + L-Threonine [cytosol]
   Genes: (WP_073129362.1 and WP_073129465.1 and WP_091844558.1 and WP_091845868.1 and WP_091846632.1) or (WP_073129465.1 and WP_091844493.1 and WP_091845867.1 and WP_091845868.1 and WP_091846632.1) or (WP_073129465.1 and WP_091844558.1 and WP_091845867.1 and WP_091845868.1 and WP_091846632.1) or (WP_073129465.1 and WP_091844558.1 and WP_091845867.1 and WP_091846632.1 and WP_091846900.1)

120. L-threonine efflux transport via proton antiport (periplasm)
   L-Threonine [cytosol] + H+ [periplasm] -> H+ [cytosol] + L-Threonine [periplasm]
   Genes: WP_091845697.1

Genes: WP_091845606.1, WP_073129362.1, WP_073129465.1, WP_091844558.1, WP_091845868.1, WP_091846632.1, WP_091844214.1, WP_091844490.1, WP_091844492.1, WP_091844493.1, WP_091845867.1, WP_091846900.1, WP_073130284.1, WP_073130290.1, WP_091844643.1, WP_091844644.1, WP_091844645.1, WP_091845567.1, WP_091843692.1, WP_084140510.1, WP_073128426.1, WP_091844793.1, WP_091844794.1, WP_091844858.1, WP_073128543.1, WP_091844714.1, WP_091844716.1, WP_091844717.1, WP_091844477.1, WP_073129618.1, WP_091845533.1, WP_091845534.1, WP_091844874.1, WP_091843083.1, WP_091843363.1, WP_091845188.1, WP_091846321.1, WP_091846441.1, WP_091845380.1, WP_091846052.1, WP_091844895.1, WP_073128362.1, WP_091845294.1, WP_091845299.1, WP_073129580.1, WP_091845565.1, WP_091845977.1, WP_091844555.1, WP_091845869.1, WP_091844985.1, WP_091843215.1, WP_091844984.1, WP_091844604.1, WP_091843853.1, WP_091846554.1, WP_091844829.1, WP_091845345.1, WP_091844753.1, WP_091845897.1, WP_091845898.1, WP_091844955.1, WP_091844544.1, WP_091843226.1, WP_091843228.1, WP_091843231.1, WP_091843234.1, WP_091843271.1, WP_091845697.1, WP_091843567.1, WP_091845862.1, WP_091845863.1, WP_091845861.1

Subsystem: Transport, Inner Membrane